Organism: Upupa epops. Proteins placed by automatic annotation (unreviewed entries).

Member: sphingomyelin phosphodiesterase (EC 3.1.4.12). Genes: Smpd3 (UPUEPO_R00670, A0A7K6B730)
  a sphingomyelin + H2O = phosphocholine + an N-acylsphing-4-enine + H(+) [RHEA:19253]
  an N-(acyl)-sphingosylphosphocholine + H2O = an N-acyl-sphingoid base + phosphocholine + H(+) [RHEA:45300]
  1-O-octadecyl-sn-glycero-3-phosphocholine + H2O = 1-O-octadecyl-sn-glycerol + phosphocholine + H(+) [RHEA:39923]
  a sphingosylphosphocholine + H2O = a sphingoid base + phosphocholine + H(+) [RHEA:45296]
  1-hexadecanoyl-sn-glycero-3-phosphocholine + H2O = 1-hexadecanoyl-sn-glycerol + phosphocholine + H(+) [RHEA:41119]
  N-(hexadecanoyl)-sphing-4-enine-1-phosphocholine + H2O = N-hexadecanoylsphing-4-enine + phosphocholine + H(+) [RHEA:45644]
  N-(15Z-tetracosenoyl)sphing-4-enine-1-phosphocholine + H2O = N-(15Z-tetracosenoyl)-sphing-4-enine + phosphocholine + H(+) [RHEA:45320]
  N-(tetracosanoyl)-sphing-4-enine-1-phosphocholine + H2O = N-tetracosanoyl-sphing-4-enine + phosphocholine + H(+) [RHEA:45324]
Member: ceramidase (EC 3.5.1.23). Genes: Acer3 (UPUEPO_R08135, A0A7K6AID4), Acer2 (UPUEPO_R01305, A0A7K6B2A0), Acer1 (UPUEPO_R00806, A0A7K6B7N3)
  an N-acylsphing-4-enine + H2O = sphing-4-enine + a fatty acid [RHEA:20856]
  N-(9Z-octadecenoyl)-sphing-4-enine + H2O = sphing-4-enine + (9Z)-octadecenoate [RHEA:41299]
  an N-acylsphinganine + H2O = sphinganine + a fatty acid [RHEA:33551]
Member. Genes: Cers2_0 (UPUEPO_R09562, A0A7K6AJL3), Cers3 (UPUEPO_R13315, A0A7K6AS17), Cers2_1 (UPUEPO_R04579, A0A7K6ASD4), Cers1 (UPUEPO_R03471, A0A7K6ASI7), Cers6 (UPUEPO_R12474, A0A7K6ATD7), Cers5 (UPUEPO_R00843, A0A7K6BAX1)
  sphinganine + octadecanoyl-CoA = N-(octadecanoyl)-sphinganine + CoA + H(+) [RHEA:36547]
Member. Genes: Ugcg (UPUEPO_R08585, A0A7K6B4Y6)
  UDP-alpha-D-xylose + an N-acylsphing-4-enine = a beta-D-xylosyl-(1<->1')-N-acylsphing-4-enine + UDP + H(+) [RHEA:70243]
  N-(9Z-octadecenoyl)-sphing-4-enine + UDP-alpha-D-xylose = beta-D-xylosyl-(1<->1')-N-(9Z-octadecenoyl)-sphing-4-enine + UDP + H(+) [RHEA:70247]
Other members. Genes: Sptssb_0 (UPUEPO_R04714, A0A7K6ANF9), Sptssb_1 (UPUEPO_R11772, A0A7K6APU7), Sptssa (UPUEPO_R10539, A0A7K6AYR5)

Pathway: sphingolipid metabolism (lipid metabolism) in Upupa epops.
